Organism: Desulfosporosinus acididurans. Proteins placed by automatic annotation (unreviewed entries).

Member: molybdopterin molybdotransferase (EC 2.10.1.1). Genes: moeA_2 (DEAC_c38660, A0A0J1FMN3), moeA_1 (DEAC_c29840, A0A0J1FNY0), cinA_2 (DEAC_c15130, A0A0J1FTP8)
  adenylyl-molybdopterin + molybdate = Mo-molybdopterin + AMP + H(+) [RHEA:35047]
Member: GTP 3',8-cyclase (EC 4.1.99.22). Genes: moaA_2 (DEAC_c31010, A0A0J1FNR2)
  GTP + AH2 + S-adenosyl-L-methionine = (8S)-3',8-cyclo-7,8-dihydroguanosine 5'-triphosphate + 5'-deoxyadenosine + L-methionine + A + H(+) [RHEA:49576]
Member: cyclic pyranopterin monophosphate synthase (EC 4.6.1.17). Genes: moaC (DEAC_c31020, A0A0J1FNT5)
  (8S)-3',8-cyclo-7,8-dihydroguanosine 5'-triphosphate = cyclic pyranopterin phosphate + diphosphate [RHEA:49580]
Other members. Genes: mog (DEAC_c31040, A0A0J1FPA1)

Pathway: molybdopterin biosynthesis (cofactor biosynthesis) in Desulfosporosinus acididurans.
